Cell wall organisation > pectin > rhamnogalacturonan II > biosynthesis > 2-keto-3-deoxymanno-octulosonic acid (KDO) biosynthesis > D-arabinose-5-phosphate isomerase
Daucus carota, MapMan bin assignment (PLAZA 5.0)

Identifier: 21.3.3.1.2.1
Parent bin: Cell wall organisation > pectin > rhamnogalacturonan II > biosynthesis > 2-keto-3-deoxymanno-octulosonic acid (KDO) biosynthesis

Genes assigned to this bin (2):
- DCAR_010071
- DCAR_014267
